One subsystem of AGORA2 Streptococcus gallolyticus subsp gallolyticus ATCC BAA 2069, a genome-scale metabolic model of Streptococcus gallolyticus subsp gallolyticus ATCC BAA 2069, version 2.01: 4 reactions and 8 genes.

1. Oxaloacetate Decarboxylase, EC 1.1.1.38, 1.1.1.40, 4.1.1.-, 4.1.1.3
   proton + Oxaloacetate → Carbon dioxide + Pyruvate  (cytosol)
   Genes: WP_013643170.1 or SGGBAA2069_RS06555

2. ATP:(R)-Glycerate 3-Phosphotransferase Ec:2.7.1.31
   ATP + D-glycerate → 3-Phospho-D-glycerate + ADP + proton  (cytosol)
   Genes: (SGGBAA2069_RS07675 or WP_012962185.1 or SGGBAA2069_RS11255 or SGGBAA2069_RS03875) or SGGBAA2069_RS05770

3. Isocitrate:NADP+ Oxidoreductase (Decarboxylating) Ec:1.1.1.42
   Isocitrate + Nicotinamide adenine dinucleotide phosphate ⇌ oxalatosuccinate(3-) + proton + Nicotinamide adenine dinucleotide phosphate - reduced  (cytosol)
   Genes: SGGBAA2069_RS03660

4. Oxalosuccinate:NADP+ Oxidoreductase (Decarboxylating) Ec:1.1.1.42
   oxalatosuccinate(3-) + proton → 2-Oxoglutarate + Carbon dioxide  (cytosol)
   Genes: SGGBAA2069_RS03660

Subsystem: Unassigned